Malonyl-CoA biosynthesis in Clostridium pasteurianum BC1

Class: Lipid metabolism. Proteins placed by automatic annotation (unreviewed entries).

Sub-pathway: malonyl-CoA from acetyl-CoA
Step 1 of 1: biotin carboxylase (EC 6.3.4.14). Genes: Clopa_4806 (R4KG26)
  N(6)-biotinyl-L-lysyl-[protein] + hydrogencarbonate + ATP = N(6)-carboxybiotinyl-L-lysyl-[protein] + ADP + phosphate + H(+) [RHEA:13501]
Step 1 of 1: acetyl-CoA carboxytransferase (EC 2.1.3.15). Genes: accA (Clopa_4804, R4K8J0), accD (Clopa_4805, R4KA84)
  N(6)-carboxybiotinyl-L-lysyl-[protein] + acetyl-CoA = N(6)-biotinyl-L-lysyl-[protein] + malonyl-CoA [RHEA:54728]
